[Clostridium] scindens FDAARGOS_1227

Carbohydrate-active enzymes of this genome, by CAZy family (locus or protein name [GenBank protein]).
Taxonomy ID: 29347
Lineage: cellular organisms; Bacteria; Bacillati; Bacillota; Clostridia; Lachnospirales; Lachnospiraceae; Lachnoclostridium; [Clostridium] scindens
Glycoside Hydrolases (GH) in 27 proteins; GlycosylTransferases (GT) in 28 proteins; Carbohydrate Esterases (CE) in 5 proteins; Carbohydrate-Binding Modules (CBM) in 10 proteins

GH2 (1): I6J57_03885 [QRO38829.1]
GH13 (1): I6J57_04075 [QRO37858.1]
GH18 (1): I6J57_17485 [QRO36968.1]
GH23 (2): I6J57_04180 [QRO38832.1]; I6J57_17785 [QRO37025.1]
GH25 (2): I6J57_00185 (fragment) [QRO37167.1]; I6J57_11705 [QRO38911.1]
GH29 (1): I6J57_03730 [QRO37797.1]
GH42 (1): I6J57_03895 [QRO37824.1]
GH65 (2): I6J57_03700 [QRO37791.1]; I6J57_05865 [QRO38179.1]
GH73 (1): I6J57_17170 [QRO36914.1]
GH77 (2): I6J57_01050 (MalQ) [QRO37328.1]; I6J57_13250 (MalQ) [QRO36221.1]
GH112 (1): I6J57_00745 (GnpA) [QRO37268.1]
GH123 (1): I6J57_07495 [QRO38464.1]
GH129 (1): I6J57_13510 [QRO36270.1]
GH172 (1): I6J57_11210 [QRO35847.1]
GH190 (1): I6J57_07555 [QRO38476.1]
GHnc (1): I6J57_12000 [QRO35993.1]
GT2 (12): I6J57_03315 [QRO37720.1]; I6J57_11950 [QRO35984.1]; I6J57_14055 [QRO38937.1]; I6J57_04670 [QRO37967.1]; I6J57_11930 [QRO35980.1]; I6J57_11915 [QRO35977.1]; I6J57_11905 (fragment) [QRO35975.1]; I6J57_03200 [QRO37699.1]; I6J57_11975 [QRO35988.1]; I6J57_11810 [QRO38912.1]; I6J57_11920 [QRO35978.1]; I6J57_11785 [QRO35954.1]
GT4 (3): I6J57_10760 [QRO35766.1]; I6J57_11845 [QRO35965.1]; I6J57_10475 [QRO35716.1]
GT4+GT4 (1): I6J57_11925 [QRO35979.1]
GT5 (1): I6J57_09285 (GlgA) [QRO35491.1]
GT28 (2): I6J57_05970 [QRO38199.1]; I6J57_17375 [QRO36950.1]
GT35 (2): I6J57_07915 (GlgP) [QRO38542.1]; I6J57_17555 [QRO36982.1]
GT51 (1): I6J57_12515 [QRO36088.1]
GT119 (4): I6J57_11020 [QRO35815.1]; I6J57_10970 (FtsW) [QRO35805.1]; I6J57_08925 [QRO38727.1]; I6J57_09730 [QRO35576.1]
GTnc (2): I6J57_11960 [QRO35986.1]; I6J57_04845 [QRO38000.1]
CE4 (4): I6J57_11750 (fragment) [QRO35947.1]; I6J57_10680 [QRO35751.1]; I6J57_08030 [QRO38563.1]; I6J57_02085 [QRO37510.1]
CE9 (1): I6J57_04030 (NagA) [QRO37849.1]
CBM32 (1): I6J57_05885 [QRO38183.1]
CBM32+CBM32+CBM32+GH136 (1): I6J57_05875 [QRO38181.1]
CBM34+GH13 (1): I6J57_00380 [QRO37205.1]
CBM48+GH13 (4): I6J57_10550 (GlgB) [QRO35728.1]; I6J57_07775 [QRO38518.1]; I6J57_10575 (GlgX) [QRO38899.1]; I6J57_17245 (GlgB) [QRO36928.1]
CBM50 (2): I6J57_01060 [QRO37330.1]; I6J57_00445 [QRO37217.1]
CBM50+GH18 (1): I6J57_07940 [QRO38545.1]